# Amino sugar and nucleotide sugar metabolism - Mariprofundus ferrinatatus
KEGG pathway mfn00520
Organism: Mariprofundus ferrinatatus (Prokaryotes > Bacteria > other Pseudomonadota > Mariprofundus)
Projected from a reference pathway through KEGG orthologs, so not all of it need apply to this organism.
Class: Metabolism > Glycan biosynthesis and metabolism

## UDP-MurNAc biosynthesis, Fru-6P => UDP-MurNAc (module M00995, complete in this genome)
1. D-Fructose 6-phosphate => D-Glucosamine 6-phosphate. L-Glutamine + D-Fructose 6-phosphate <=> L-Glutamate + D-Glucosamine 6-phosphate (R00768, EC 2.6.1.16). Catalysed by glutamine---fructose-6-phosphate transaminase (isomerizing): Ga0123462_1799.
2. D-Glucosamine 6-phosphate <=> alpha-D-Glucosamine 1-phosphate. alpha-D-Glucosamine 1-phosphate <=> D-Glucosamine 6-phosphate (R02060, EC 5.4.2.10). Catalysed by phosphoglucosamine mutase: Ga0123462_0276.
3. alpha-D-Glucosamine 1-phosphate => N-Acetyl-alpha-D-glucosamine 1-phosphate. Acetyl-CoA + alpha-D-Glucosamine 1-phosphate <=> CoA + N-Acetyl-alpha-D-glucosamine 1-phosphate (R05332, EC 2.3.1.157). Catalysed by bifunctional UDP-N-acetylglucosamine pyrophosphorylase / glucosamine-1-phosphate N-acetyltransferase: Ga0123462_1800.
4. N-Acetyl-alpha-D-glucosamine 1-phosphate => UDP-N-acetyl-alpha-D-glucosamine. UTP + N-Acetyl-alpha-D-glucosamine 1-phosphate <=> Diphosphate + UDP-N-acetyl-alpha-D-glucosamine (R00416, EC 2.7.7.23). Catalysed by bifunctional UDP-N-acetylglucosamine pyrophosphorylase / glucosamine-1-phosphate N-acetyltransferase: Ga0123462_1800.
5. UDP-N-acetyl-alpha-D-glucosamine => UDP-N-acetyl-3-(1-carboxyvinyl)-D-glucosamine. Phosphoenolpyruvate + UDP-N-acetyl-alpha-D-glucosamine <=> UDP-N-acetyl-3-(1-carboxyvinyl)-D-glucosamine + Orthophosphate (R00660, EC 2.5.1.7). Catalysed by UDP-N-acetylglucosamine 1-carboxyvinyltransferase: Ga0123462_0364.
6. UDP-N-acetyl-3-(1-carboxyvinyl)-D-glucosamine => UDP-N-acetylmuramate. UDP-N-acetylmuramate + NAD+ <=> UDP-N-acetyl-3-(1-carboxyvinyl)-D-glucosamine + NADH + H+ (R03191, EC 1.3.1.98). Catalysed by UDP-N-acetylmuramate dehydrogenase: Ga0123462_1843. Alternatively: UDP-N-acetylmuramate + NADP+ <=> UDP-N-acetyl-3-(1-carboxyvinyl)-D-glucosamine + NADPH + H+ (R03192, EC 1.3.1.98). Catalysed by UDP-N-acetylmuramate dehydrogenase: Ga0123462_1843.

## UDP-MurNAc biosynthesis, anhMurNAc => UDP-MurNAc (module M00996, complete in this genome)
1. 1,6-Anhydro-N-acetyl-beta-muramate => N-Acetylmuramic acid 6-phosphate. ATP + 1,6-Anhydro-N-acetyl-beta-muramate + H2O <=> ADP + N-Acetylmuramic acid 6-phosphate (R12755, EC 2.7.1.170). Catalysed by anhydro-N-acetylmuramic acid kinase: Ga0123462_1896.
2. N-Acetylmuramic acid 6-phosphate => N-Acetylmuramate. N-Acetylmuramic acid 6-phosphate + H2O <=> N-Acetylmuramate + Orthophosphate (R11785, EC 3.1.3.105). Catalysed by N-acetyl-D-muramate 6-phosphate phosphatase: Ga0123462_0922, Ga0123462_1398.
3. N-Acetylmuramate => N-Acetylmuramic acid alpha-1-phosphate. N-Acetylmuramate + ATP <=> N-Acetylmuramic acid alpha-1-phosphate + ADP (R11024, EC 2.7.1.221). Catalysed by N-acetylmuramate 1-kinase: Ga0123462_0304.
4. N-Acetylmuramic acid alpha-1-phosphate => UDP-N-acetylmuramate. N-Acetylmuramic acid alpha-1-phosphate + UTP <=> UDP-N-acetylmuramate + Diphosphate (R11025, EC 2.7.7.99). Catalysed by N-acetyl-alpha-D-muramate 1-phosphate uridylyltransferase: Ga0123462_0390.

## UDP-Glc biosynthesis, Glc => UDP-Glc (module M00549, complete in this genome)
1. alpha-D-Glucose => alpha-D-Glucose 6-phosphate. ATP + alpha-D-Glucose <=> ADP + alpha-D-Glucose 6-phosphate (R01786, EC 2.7.1.2). Catalysed by glucokinase: Ga0123462_0780.
2. alpha-D-Glucose 6-phosphate <=> D-Glucose 1-phosphate. D-Glucose 1-phosphate <=> alpha-D-Glucose 6-phosphate (R00959, EC 5.4.2.2). Catalysed by phosphoglucomutase: Ga0123462_1342; phosphomannomutase / phosphoglucomutase: Ga0123462_0811.
3. D-Glucose 1-phosphate <=> UDP-glucose. UTP + D-Glucose 1-phosphate <=> Diphosphate + UDP-glucose (R00289, EC 2.7.7.9). Catalysed by UTP--glucose-1-phosphate uridylyltransferase: Ga0123462_0046.

## GDP-Man biosynthesis, Fru-6P => GDP-Man (module M01000, complete in this genome)
1. D-Fructose 6-phosphate <=> D-Mannose 6-phosphate. D-Mannose 6-phosphate <=> D-Fructose 6-phosphate (R00772, EC 5.3.1.8). Catalysed by mannose-1-phosphate guanylyltransferase / mannose-6-phosphate isomerase: Ga0123462_0591.
2. D-Mannose 6-phosphate <=> D-Mannose 1-phosphate (R01818, EC 5.4.2.8). Catalysed by phosphomannomutase: Ga0123462_0822; phosphomannomutase / phosphoglucomutase: Ga0123462_0811.
3. D-Mannose 1-phosphate <=> GDP-mannose. GTP + D-Mannose 1-phosphate <=> Diphosphate + GDP-mannose (R00885, EC 2.7.7.13). Catalysed by mannose-1-phosphate guanylyltransferase / mannose-6-phosphate isomerase: Ga0123462_0591.

## UDP-GlcA/GalA biosynthesis, UDP-Glc => UDP-GlcA => UDP-GalA (module M00999, complete in this genome)
1. UDP-glucose => UDP-glucuronate. UDP-glucose + H2O + 2 NAD+ <=> UDP-glucuronate + 2 NADH + 2 H+ (R00286, EC 1.1.1.22). Catalysed by UDPglucose 6-dehydrogenase: Ga0123462_1153.
2. UDP-glucuronate <=> UDP-D-galacturonate (R01385, EC 5.1.3.6). Catalysed by UDP-glucuronate 4-epimerase: Ga0123462_0451.

## Further reactions
N-Acetyl-D-glucosamine => N-Acetyl-alpha-D-glucosamine 1-phosphate. N-Acetyl-D-glucosamine + ATP <=> N-Acetyl-alpha-D-glucosamine 1-phosphate + ADP (R08968, EC 2.7.1.162, 2.7.1.-). Catalysed by N-acetylmuramate 1-kinase: Ga0123462_0304.
Chitobiose => N-Acetyl-D-glucosamine. Chitobiose + H2O <=> 2 N-Acetyl-D-glucosamine (R00022, EC 3.2.1.52). Catalysed by beta-N-acetylhexosaminidase: Ga0123462_0290.
alpha-D-Glucose 6-phosphate <=> beta-D-Fructose 6-phosphate (R02740, EC 5.3.1.9). Catalysed by glucose-6-phosphate isomerase: Ga0123462_0782.
alpha-D-Glucose 6-phosphate <=> D-Fructose 6-phosphate (R13199, EC 5.3.1.9). Catalysed by glucose-6-phosphate isomerase: Ga0123462_0782.
D-Glucose 1-phosphate <=> ADP-glucose. ATP + D-Glucose 1-phosphate <=> Diphosphate + ADP-glucose (R00948, EC 2.7.7.27). Catalysed by glucose-1-phosphate adenylyltransferase: Ga0123462_1343.
D-Glucose 1-phosphate <=> CDP-glucose. CTP + D-Glucose 1-phosphate <=> Diphosphate + CDP-glucose (R00956, EC 2.7.7.33). Catalysed by glucose-1-phosphate cytidylyltransferase: Ga0123462_2142.
D-Glucose 1-phosphate => dTDP-glucose. dTTP + D-Glucose 1-phosphate <=> Diphosphate + dTDP-glucose (R02328, EC 2.7.7.24). Catalysed by glucose-1-phosphate thymidylyltransferase: Ga0123462_0542, Ga0123462_1133.
D-Mannose => D-Mannose 6-phosphate. Protein N(pi)-phospho-L-histidine + D-Mannose <=> Protein histidine + D-Mannose 6-phosphate (R02630, EC 2.7.1.191). Catalysed by mannose PTS system EIIA component: Ga0123462_0127.
D-Fructose => D-Fructose 6-phosphate. ATP + D-Fructose <=> ADP + D-Fructose 6-phosphate (R00760, EC 2.7.1.4). Catalysed by fructokinase: Ga0123462_2192.

## Compounds on the reference map, across all species
UDP-glucose; D-Glucose; UDP-N-acetyl-alpha-D-glucosamine; UDP-alpha-D-galactose; D-Fructose 6-phosphate; D-Fructose; GDP-mannose; D-Glucose 1-phosphate; N-Acetyl-D-glucosamine; D-Mannose; UDP-glucuronate; D-Xylose; UDP-D-xylose; D-Glucuronate; UDP-N-acetyl-D-galactosamine; D-Arabinose; L-Arabinose; alpha-D-Glucose; D-Mannose 6-phosphate; GDP-L-fucose; D-Glucosamine; D-Galacturonate; D-Glucosamine 6-phosphate; N-Acetyl-D-glucosamine 6-phosphate; GDP-glucose; alpha-D-Galactose 1-phosphate; Chitin; ADP-glucose; CDP-glucose; UDP-D-galacturonate; D-Mannose 1-phosphate; N-Acetyl-D-mannosamine; alpha-D-Glucose 6-phosphate; Pectin; Chitosan; dTDP-glucose; UDP-L-arabinose; GDP-D-mannuronate; alpha-D-Galactose; L-Fucose; UDP-N-acetylmuramate; N-Acetyl-D-galactosamine; UDP-N-acetyl-D-mannosamine; UDP-apiose; Chitobiose; D-Galactosamine; GDP-L-galactose; 1,4-beta-D-Xylan; Arabinan; N-Acetylmuramate; L-Fucose 1-phosphate; UDP-alpha-D-galactofuranose; alpha-D-Xylose 1-phosphate; beta-L-Arabinose 1-phosphate; 1-Phospho-alpha-D-galacturonate; N-Acetyl-D-mannosamine 6-phosphate; N-Acetyl-alpha-D-glucosamine 1-phosphate; UDP-N-acetyl-3-(1-carboxyvinyl)-D-glucosamine; D-Glucuronate 1-phosphate; D-Glucosaminide; alpha-D-Glucosamine 1-phosphate; N-Acetyl-D-galactosamine 6-phosphate; D-Galactosamine 6-phosphate; UDP-6-sulfoquinovose; GDP-L-gulose; alpha-D-Arabinopyranose 1-phosphate; N-Acetylmuramic acid 6-phosphate; GDP-D-arabinopyranose; N-Acetyl-alpha-D-galactosamine 1-phosphate; UDP-L-arabinofuranose; 1,6-Anhydro-N-acetyl-beta-muramate; N-Acetylmuramic acid alpha-1-phosphate; alpha-D-Galactosamine 1-phosphate

## Modules complete in this genome
UDP-Glc biosynthesis, Glc => UDP-Glc (M00549)
UDP-GlcNAc biosynthesis, prokaryotes, Fru-6P => UDP-GlcNAc (M00909)
UDP-MurNAc biosynthesis, Fru-6P => UDP-MurNAc (M00995)
UDP-GlcA/GalA biosynthesis, UDP-Glc => UDP-GlcA => UDP-GalA (M00999)
UDP-MurNAc biosynthesis, anhMurNAc => UDP-MurNAc (M00996)
GDP-Man biosynthesis, Fru-6P => GDP-Man (M01000)

## Related pathways
Glycolysis / Gluconeogenesis; Pentose and glucuronate interconversions; Fructose and mannose metabolism; Galactose metabolism; Ascorbate and aldarate metabolism; Starch and sucrose metabolism; Streptomycin biosynthesis; Polyketide sugar unit biosynthesis; Acarbose and validamycin biosynthesis; Lipopolysaccharide biosynthesis; Biosynthesis of various nucleotide sugars; Peptidoglycan biosynthesis
